# Phytohormone action > salicylic acid > biosynthesis

Organism: Calamus simplicifolius
Source: MapMan bin assignment (PLAZA 5.0)

Phytohormone action > salicylic acid > biosynthesis > isochorismate synthase (1):
CALSI_Maker00013555

Identifier: 11.8.1
Parent bin: Phytohormone action > salicylic acid
Child terms with annotated genes: Phytohormone action > salicylic acid > biosynthesis > isochorismate synthase (1)
